Target: PFDN6
Organism: Homo sapiens
Evidence: text mining, prediction, high-throughput screens or automatic expansion of pathway diagrams; not curated as such by hand
Identifier: O15212
Protein name: Prefoldin subunit 6

Text-mined or predicted regulation:
Transcription factors without a cited paper, each regulates transcription of PFDN6: CTCF, SIX5 [ENCODE-proximal]; ETS1, FOS, SPI1 [PAZAR, DoRothEA confidence D]; ZBTB11 [ReMap, DoRothEA confidence D]